EMBL GEMs Sporomusa acidovorans Mol: Sulfur metabolism
Organism: Sporomusa acidovorans Mol
5 reactions and 4 genes.
The model file names no subsystems; reactions are grouped by the subsystem or pathway that their identifiers have in BiGG, VMH, KEGG or MetaCyc, so a group may be only a fragment of its pathway.

- 3 Menaquinol 8 [cytosol] + 2 H+ [periplasm] + Sulfite [periplasm] => 3 Menaquinone 8 [cytosol] + 3 H2O [periplasm] + Hydrogen sulfide [periplasm]. Sulfite reductase (menaquinol) periplasmic, encoded by WP_093792159.1 and WP_093792161.1.
- 8 H+ + Sulfite + 6 Periplasmic cytochromes c type - reduced => 3 H2O + Hydrogen sulfide + 6 Periplasmic cytochromes c type oxidized in the periplasm. Sulfite reductase (cytochrome) periplasmic, encoded by WP_093792159.1.
- 2 Reduced glutathione + Thiosulfate <=> Oxidized glutathione + Hydrogen sulfide + Sulfite in the cytosol. Thiosulfate Reductase (EC 2.8.1.3), no gene assigned.
- 8 H+ + Sulfite + 3 Ferredoxin (reduced form 4:2) => 3 H2O + Hydrogen sulfide + 3 Ferredoxin (oxidized form 4:2) in the cytosol. Sulfite reductase (ferredoxin dependent), encoded by WP_093794656.1 and WP_093796227.1.
- 5 H+ + 3 Nicotinamide adenine dinucleotide phosphate - reduced + Sulfite => 3 H2O + Hydrogen sulfide + 3 Nicotinamide adenine dinucleotide phosphate in the cytosol. Sulfite reductase (NADPH2) (EC 1.8.1.2), encoded by WP_093794656.1 and WP_093796227.1.